Cysteine Metabolism in Enterovibrio pacificus CAIM 1920
Subsystem of EMBL GEMs Enterovibrio pacificus CAIM 1920, a genome-scale metabolic model of Enterovibrio pacificus CAIM 1920. It holds 12 reactions and 26 genes.
The model file names no subsystems; reactions are grouped by the subsystem or pathway that their identifiers have in BiGG, VMH, KEGG or MetaCyc, so a group may be only a fragment of its pathway.

1. Alanyl aminopeptidase (cys-gly) (AMPTASECG), EC 3.4.13.18
   Cys-Gly + H2O => L-Cysteine + Glycine  (cytosol)
   Genes: WP_068899611.1 or WP_068903071.1 or WP_068903085.1 or WP_068905052.1 or WP_083228354.1

2. Cysteine Desulfhydrase (CYSDS), EC 4.4.1.8
   L-Cysteine + H2O => Hydrogen sulfide + Ammonium + Pyruvate  (cytosol)
   Genes: WP_068901360.1 or WP_068902454.1

3. Cysteine synthase (CYSS), EC 2.5.1.65
   O-Acetyl-L-serine + Hydrogen sulfide => Acetate + L-Cysteine + H+  (cytosol)
   Genes: WP_068901360.1 or WP_068903988.1 or WP_068905472.1

4. Cysteine desulfurase (CYSDSF)
   L-Cysteine => L-Alanine + Sulfur  (cytosol)
   Genes: WP_068903071.1

5. Sulfate adenyltransferase (SADT2), EC 2.7.7.4
   ATP + GTP + H2O + Sulfate => Adenosine 5'-phosphosulfate + GDP + Phosphate + Diphosphate  (cytosol)
   Genes: WP_068905723.1 or (WP_068899414.1 and WP_068899416.1)

6. Adenylyl-sulfate kinase (ADSK), EC 2.7.1.25
   Adenosine 5'-phosphosulfate + ATP => ADP + H+ + 3'-Phosphoadenylyl sulfate  (cytosol)
   Genes: WP_068898538.1 or WP_068899420.1

7. Phosphoadenylyl-sulfate reductase (thioredoxin) (PAPSR), EC 1.8.4.8
   3'-Phosphoadenylyl sulfate + Reduced thioredoxin => 2 H+ + Adenosine 3',5'-bisphosphate + Sulfite + Oxidized thioredoxin  (cytosol)
   Genes: WP_068899393.1 or WP_068904915.1 or WP_068905352.1 or (WP_068899393.1 and WP_068904915.1) or (WP_068899393.1 and WP_068905352.1)

8. 3',5'-bisphosphate nucleotidase (BPNT), EC 3.1.3.7
   H2O + Adenosine 3',5'-bisphosphate => AMP + Phosphate  (cytosol)
   Genes: WP_068901986.1

9. Sulfite reductase  NADPH2 (SULR), EC 1.8.1.2
   5 H+ + 3 NADPH + Sulfite => 3 H2O + Hydrogen sulfide + 3 NADP+  (cytosol)
   Genes: WP_068899265.1 or (WP_068899389.1 and WP_068899391.1)

10. Phosphoadenylyl-sulfate reductase (glutaredoxin) (PAPSR2), EC 1.8.4.8
   Glutaredoxin (reduced) + 3'-Phosphoadenylyl sulfate => Glutaredoxin (oxidized) + 2 H+ + Adenosine 3',5'-bisphosphate + Sulfite  (cytosol)
   Genes: WP_068899393.1 or WP_068901721.1 or WP_068903363.1 or (WP_068899393.1 and WP_068900031.1) or (WP_068899393.1 and WP_068901721.1) or (WP_068899393.1 and WP_068903363.1)

11. Serine O-acetyltransferase (SERAT), EC 2.3.1.30
   Acetyl-CoA + L-Serine <=> O-Acetyl-L-serine + CoA  (cytosol)
   Genes: WP_068902979.1

12. O-acetyl-L-serine sulfhydrylase (SLCYSS), EC 2.5.1.47
   O-Acetyl-L-serine + Thiosulfate => Acetate + S-Sulfo-L-cysteine  (cytosol)
   Genes: WP_068899207.1

Genes: WP_068898538.1, WP_068899420.1, WP_068899611.1, WP_068903071.1, WP_068903085.1, WP_068905052.1, WP_083228354.1, WP_068901986.1, WP_068901360.1, WP_068902454.1, WP_068903988.1, WP_068905472.1, WP_068899393.1, WP_068904915.1, WP_068905352.1, WP_068901721.1, WP_068903363.1, WP_068900031.1, WP_068905723.1, WP_068899414.1, WP_068899416.1, WP_068902979.1, WP_068899207.1, WP_068899265.1, WP_068899389.1, WP_068899391.1